Pathway: Nitrogen metabolism - Gemmatimonas aurantiaca
KEGG pathway gau00910
Organism: Gemmatimonas aurantiaca (Prokaryotes > Bacteria > Gemmatimonadota > Gemmatimonas)
Genes are placed on KEGG's reference pathway by orthology. The organism may not use every step.
Class: Metabolism > Energy metabolism

Denitrification, nitrate => nitrogen (module M00529, partly present):
Step 1: Nitrate <=> Nitrite. Reaction R00798. No gene is listed for this step.
Step 2: Nitrite => Nitric oxide. Nitric oxide + H2O + Ferricytochrome c <=> Nitrite + Ferrocytochrome c + H+ (R00783, EC 1.7.2.1). Catalysed by nitrite reductase (NO-forming): nirK (GAU_2766). Alternatively: Nitric oxide + H2O + Oxidized azurin <=> Nitrite + Reduced azurin + H+ (R00785, EC 1.7.2.1). Catalysed by nitrite reductase (NO-forming): nirK.
Step 3: Nitric oxide => Nitrous oxide. Reaction R00294. No gene is listed for this step.
Step 4: Nitrous oxide => Nitrogen. Nitrogen + 2 Ferricytochrome c + H2O <=> Nitrous oxide + 2 Ferrocytochrome c + 2 H+ (R02804, EC 1.7.2.4). Catalysed by nitrous-oxide reductase: nosZ (GAU_1385).

Further reactions:
  Ammonia => L-Glutamine. ATP + L-Glutamate + Ammonia <=> ADP + Orthophosphate + L-Glutamine (R00253, EC 6.3.1.2). Catalysed by glutamine synthetase: glnA (GAU_0202), glnN (GAU_0244).
  L-Glutamine => L-Glutamate. 2 L-Glutamate + 2 Oxidized ferredoxin <=> L-Glutamine + 2-Oxoglutarate + 2 Reduced ferredoxin + 2 H+ (R00021, EC 1.4.7.1). Catalysed by glutamate synthase (ferredoxin): gltB (GAU_3081).
  L-Glutamate <=> Ammonia. L-Glutamate + NAD+ + H2O <=> 2-Oxoglutarate + Ammonia + NADH + H+ (R00243, EC 1.4.1.3). Catalysed by glutamate dehydrogenase (NAD(P)+): gdhA (GAU_1594).
  L-Glutamate <=> Ammonia. L-Glutamate + NADP+ + H2O <=> 2-Oxoglutarate + Ammonia + NADPH + H+ (R00248, EC 1.4.1.3). Catalysed by glutamate dehydrogenase (NAD(P)+): gdhA.
  CO2 => HCO3-. HCO3- + H+ <=> CO2 + H2O (R10092, EC 4.2.1.1). Catalysed by carbonic anhydrase: GAU_1029, GAU_2345.
  2-Nitropropane => Nitrite. Ethylnitronate + Oxygen + Reduced FMN <=> Acetaldehyde + Nitrite + FMN + H2O (R00025, EC 1.13.12.16). Catalysed by nitronate monooxygenase: GAU_1376, GAU_3350.
